Hedgehog signaling pathway - Agelaius tricolor (tricolored blackbird)
KEGG pathway atrc04340
Organism: Agelaius tricolor (tricolored blackbird) (Eukaryotes > Animals > Birds > Passeriformes)
The steps and any description are KEGG's general ones. This genome's genes are matched to them by orthology.
Only part of this genome's gene assignments is listed here.
Class: Environmental Information Processing > Signal transduction

## Interactions and regulation (reference wiring, genes placed by orthology)
PTCH1/PTCH2 inhibits SMO.
GPR161 activates 3',5'-Cyclic AMP.
3',5'-Cyclic AMP activates PRKACB.
PRKACB binds CSNK1A1 group (CSNK1A1, CSNK1G3, CSNK1G1, CSNK1G2, CSNK1D, CSNK1E) and GSK3B.
PRKACB activates GLI1/GLI2/GLI3 by phosphorylation.
GLI1/GLI2/GLI3 binds SUFU and KIF7.
IHH/DHH/SHH binds DISP1.
HHATL inhibits HHAT.
IQCE binds the complex of EFCAB7 + EVC.
The complex of ARRB1 + KIF3A activates GLI1/GLI2/GLI3.
KIF3A binds ARRB1.
ARRB1 binds GPR161.
HHIP inhibits IHH/DHH/SHH.
IHH/DHH/SHH activates PTCH1/PTCH2 and GAS1 group (GAS1, LRP2, BOC, CDON).
PTCH1/PTCH2 binds GAS1 group.
MGRN1 inhibits SMO.
MOSMO inhibits SMO.
EVC binds SMO.
SMO inhibits PRKACB.
SMO binds ARRB1.
GRK2/GRK3 binds CSNK1A1 group.
GRK2/GRK3 activates SMO.
CSNK1A1 group activates SMO by phosphorylation.
GLI1/GLI2/GLI3 represses expression of GLI1/GLI2/GLI3, PTCH1/PTCH2, HHIP, CCND1/CCND2 and BCL2.
CUL1 binds FBXW11/BTRC.
The complex of CUL1 + FBXW11/BTRC ubiquitinates GLI1/GLI2/GLI3.
SMURF1/SMURF2 ubiquitinates PTCH1/PTCH2.
The complex of CUL3 + SPOPL/SPOP ubiquitinates SUFU.
CUL3 binds SPOPL/SPOP.
The complex of SPOPL/SPOP + CUL3 ubiquitinates GLI1/GLI2/GLI3.
GLI1/GLI2/GLI3 induces expression of GLI1/GLI2/GLI3, PTCH1/PTCH2, HHIP, CCND1/CCND2 and BCL2.

## Genes
GRK2 (139590552): beta-adrenergic-receptor kinase [K00910; EC 2.7.11.15]
GRK3 (139598631): beta-adrenergic-receptor kinase [K00910; EC 2.7.11.15]
BCL2 (139603009): apoptosis regulator Bcl-2 isoform X1 [K02161]
GSK3B (139592896): glycogen synthase kinase 3 beta [K03083; EC 2.7.11.26]
CUL1 (139591270): cullin 1 [K03347]
FBXW11 (139597549): F-box and WD-40 domain protein 1/11 [K03362]
BTRC (139599281): F-box and WD-40 domain protein 1/11 [K03362]
CUL3 (139594889): cullin 3 [K03869]
PRKACB (139594385): protein kinase A [K04345; EC 2.7.11.11]
ARRB1 (139593036): beta-arrestin [K04439]
CCND1 (139590614): G1/S-specific cyclin-D1 isoform X1 [K04503]
SMURF1 (139598028): E3 ubiquitin ligase SMURF1/2 [K04678; EC 2.3.2.26]
SMURF2 (139601861): E3 ubiquitin ligase SMURF1/2 [K04678; EC 2.3.2.26]
PTCH1 (139588952): patched 1 [K06225]
SMO (139588630): smoothened [K06226]
SUFU (139599032): suppressor of fused [K06229]
GLI3 (139591290): zinc finger protein GLI3 [K06230]
HHIP (139592100): hedgehog interacting protein [K06231]
GAS1 (139588963): growth arrest-specific 1 [K06232]
LRP2 (139593712): low density lipoprotein-related protein 2 [K06233]
GPR161 (139592955): G protein-coupled receptor 161 [K08439]
CSNK1A1 (139597855): casein kinase 1, alpha [K08957; EC 2.7.11.1]
CSNK1G3 (139588764): casein kinase 1, gamma [K08958; EC 2.7.11.1]
CSNK1G1 (139597037): casein kinase 1, gamma [K08958; EC 2.7.11.1]
CSNK1G2 (139602262): casein kinase 1, gamma [K08958; EC 2.7.11.1]
CSNK1D (139602028): casein kinase 1, delta [K08959; EC 2.7.11.1]
CSNK1E (139588020): casein kinase 1, epsilon [K08960; EC 2.7.11.1]
CCND2 (139587861): G1/S-specific cyclin-D2 [K10151]
KIF3A (139597642): kinesin family member 3A [K10394]
SPOPL (139593919): speckle-type POZ protein [K10523]
SPOP (139601756): speckle-type POZ protein [K10523]
MGRN1 (139598250): E3 ubiquitin-protein ligase MGRN1 [K10604; EC 2.3.2.27]
PTCH2 (139594443): patched 2 [K11101]
SHH (139590815): sonic hedgehog [K11988]
IHH (139593436): indian hedgehog [K11989]
DHH (139604819): desert hedgehog [K11990]
GLI1 (139604789): zinc finger protein GLI1 [K16797]
GLI2 (139593840): zinc finger protein GLI2 [K16798]
KIF7 (139596796): kinesin family member 7 [K18806]
EVC (139599664): ellis van creveld syndrome protein 1 [K19605]
BOC (139592932): brother of CDO [K20020]
CDON (139600939): cell adhesion molecule-related/down-regulated by oncogenes [K20033]
MOSMO (139598123): modulator of smoothened protein [K23663]
EFCAB7 (139594575): EF-hand calcium-binding domain-containing protein 7 [K23852]
IQCE (139598051): IQ domain-contaning protein E [K24677]
HHAT (139589877): protein-cysteine N-palmitoyltransferase HHAT [K24678; EC 2.3.1.-]
HHATL (139590758): protein-cysteine N-palmitoyltransferase HHAT-like protein [K24679]
DISP1 (139589235): (RefSeq) protein dispatched homolog 1 isoform X1 [K24680]
